A KEGG organism pathway
Organism: Borreliella garinii CIP 103362 (Prokaryotes > Bacteria > Spirochaetota > Borreliella)
The steps and any description are KEGG's general ones. This genome's genes are matched to them by orthology.

[Interactions and regulation (reference wiring, genes placed by orthology)]
* BLA33_02435 [luxS] is linked to R-THMF (relation type not given).

[Genes]
* BLA33_02435: S-ribosylhomocysteine lyase [K07173; EC 4.4.1.21]
* BLA33_03600: long-chain fatty acid--CoA ligase [K01897; EC 6.2.1.3]
* BLA33_01300: long-chain fatty acid--CoA ligase [K01897; EC 6.2.1.3]
* BLA33_05420: ABC transporter substrate-binding protein [K15580]
* BLA33_04410: ABC transporter substrate-binding protein [K15580]
* BLA33_02660: ABC transporter substrate-binding protein [K15580]
* BLA33_02665: ABC transporter substrate-binding protein [K15580]
* BLA33_02670: ABC transporter substrate-binding protein [K15580]
* BLA33_02655: ABC transporter [K15581]
* BLA33_02650: peptide ABC transporter permease [K15582]
* BLA33_02645: dipeptide/oligopeptide/nickel ABC transporter ATP-binding protein [K15583]
* BLA33_02640: dipeptide/oligopeptide/nickel ABC transporter ATP-binding protein [K10823]
* BLA33_00490: peptide ABC transporter permease [K02033]
* BLA33_02075: membrane protein insertase YidC [K03217]
* BLA33_02335: preprotein translocase subunit SecE [K03073]
* BLA33_04010: preprotein translocase subunit SecG [K03075]
* BLA33_01775: preprotein translocase subunit SecY [K03076]
* BLA33_00980: preprotein translocase subunit YajC [K03210]
* BLA33_03530: preprotein translocase subunit SecA [K03070; EC 7.4.2.8]
* BLA33_03900: signal recognition particle-docking protein FtsY [K03110]
* BLA33_00765: signal recognition particle protein [K03106; EC 3.6.5.4]

Name of this pathway: Quorum sensing - Borreliella garinii CIP 103362
KEGG pathway bgc02024
Class: Cellular Processes > Cellular community - prokaryotes
